A KEGG organism pathway
Organism: Methanofervidicoccus sp. A16 (Prokaryotes > Archaea > Methanobacteriota > Methanofervidicoccus)
Derived from the reference map by orthology, which does not show that the pathway is active here.

Reaction sequence 1 (genes listed for only part of it)
(1) D-Glucose 1-phosphate => dTDP-glucose. dTTP + D-Glucose 1-phosphate <=> Diphosphate + dTDP-glucose (R02328, EC 2.7.7.24). Catalysed by glucose-1-phosphate thymidylyltransferase: rfbA (CFE53_00995); UDP-N-acetylglucosamine diphosphorylase / glucose-1-phosphate thymidylyltransferase / UDP-N-acetylgalactosamine diphosphorylase / glucosamine-1-phosphate N-acetyltransferase / galactosamine-1-phosphate N-acetyltransferase: CFE53_04600.
(2) dTDP-glucose => dTDP-4-oxo-6-deoxy-D-glucose. Reaction R06513. No gene is listed for this step.
(3) dTDP-4-oxo-6-deoxy-D-glucose <=> dTDP-4-dehydro-beta-L-rhamnose (R06514, EC 5.1.3.13). Catalysed by dTDP-4-dehydrorhamnose 3,5-epimerase: rfbC (CFE53_00985).
(4) dTDP-4-dehydro-beta-L-rhamnose => dTDP-L-rhamnose. dTDP-L-rhamnose + NADP+ <=> dTDP-4-dehydro-beta-L-rhamnose + NADPH + H+ (R02777, EC 1.1.1.133). Catalysed by dTDP-4-dehydrorhamnose reductase: rfbD (CFE53_00980).

This pathway is Polyketide sugar unit biosynthesis - Methanofervidicoccus sp. A16.
KEGG pathway metf00523
Class: Metabolism > Metabolism of terpenoids and polyketides
